# Oxidative phosphorylation - Metamycoplasma hyosynoviae
KEGG pathway mhyv00190
Organism: Metamycoplasma hyosynoviae (Prokaryotes > Bacteria > Mycoplasmatota > Metamycoplasma)
Genes are placed on KEGG's reference pathway by orthology. The organism may not use every step.
Class: Metabolism > Energy metabolism

[Genes]
* MHSN_02615: inorganic pyrophosphatase [K01507; EC 3.6.1.1]
* MHSN_01005: F-type H+-transporting ATPase subunit a [K02108]
* MHSN_01015: F-type H+-transporting ATPase subunit b [K02109]
* MHSN_01010: F-type H+-transporting ATPase subunit c [K02110]
* MHSN_01025: ATP F0F1 synthase subunit alpha [K02111; EC 7.1.2.2, 7.2.2.1]
* MHSN_01180: ATP F0F1 synthase subunit alpha [K02111; EC 7.1.2.2, 7.2.2.1]
* MHSN_01035: ATP F0F1 synthase subunit beta [K02112; EC 7.1.2.2, 7.2.2.1]
* MHSN_01185: ATP synthase F0F1 subunit beta [K02112; EC 7.1.2.2, 7.2.2.1]
* MHSN_01020: F-type H+-transporting ATPase subunit delta [K02113]
* MHSN_01030: F-type H+-transporting ATPase subunit gamma [K02115]
